Organism: Ruania alba. Proteins placed by automatic annotation (unreviewed entries).

Sub-pathway: FMN from riboflavin (ATP route)
Step 1 of 1: riboflavin kinase (EC 2.7.1.26); FAD synthase (EC 2.7.7.2). Genes: SAMN04488554_0881 (A0A1H5E3M5)
  riboflavin + ATP = FMN + ADP + H(+) [RHEA:14357]
  FMN + ATP + H(+) = FAD + diphosphate [RHEA:17237]

Pathway: FMN biosynthesis (cofactor biosynthesis) in Ruania alba.
